L-methionine biosynthesis via de novo pathway in Phocaeicola vulgatus CL09T03C04

Class: Amino-acid biosynthesis. Proteins placed by automatic annotation (unreviewed entries).

Sub-pathway: L-homoserine from L-aspartate
Step 1 of 3: aspartate kinase (EC 2.7.2.4). Genes: HMPREF1058_02742 (I8ZPZ5)
  L-aspartate + ATP = 4-phospho-L-aspartate + ADP [RHEA:23776]
Step 1 of 3: aspartate kinase (EC 2.7.2.4); homoserine dehydrogenase (EC 1.1.1.3). Genes: HMPREF1058_00951 (I9A340)
  L-aspartate + ATP = 4-phospho-L-aspartate + ADP [RHEA:23776]
  L-homoserine + NAD(+) = L-aspartate 4-semialdehyde + NADH + H(+) [RHEA:15757]
  L-homoserine + NADP(+) = L-aspartate 4-semialdehyde + NADPH + H(+) [RHEA:15761]
Step 2 of 3: aspartate-semialdehyde dehydrogenase (EC 1.2.1.11). Genes: asd (HMPREF1058_03995, I9IH49)
  L-aspartate 4-semialdehyde + phosphate + NADP(+) = 4-phospho-L-aspartate + NADPH + H(+) [RHEA:24284]

Sub-pathway: L-methionine from L-homocysteine (MetH route)
Step 1 of 1: methionine synthase (EC 2.1.1.13). Genes: HMPREF1058_00545 (I9UK03)
  (6S)-5-methyl-5,6,7,8-tetrahydrofolate + L-homocysteine = (6S)-5,6,7,8-tetrahydrofolate + L-methionine [RHEA:11172]

Sub-pathway: O-acetyl-L-homoserine from L-homoserine
Step 1 of 1: homoserine O-acetyltransferase (EC 2.3.1.31). Genes: metAA (HMPREF1058_00959, I9UIR9)
  L-homoserine + acetyl-CoA = O-acetyl-L-homoserine + CoA [RHEA:13701]
